# Oxidative phosphorylation - Candidatus Xianfuyuplasma coldseepsis
KEGG pathway xcl00190
Organism: Candidatus Xianfuyuplasma coldseepsis (Prokaryotes > Bacteria > Mycoplasmatota > Xianfuyuplasma)
Projected from a reference pathway through KEGG orthologs, so not all of it need apply to this organism.
Class: Metabolism > Energy metabolism

## Reactions
  Ubiquinone + NADH + H+ => Ubiquinol + NAD+. Ubiquinone + NADH + H+ + 4 H+ <=> Ubiquinol + NAD+ + 4 H+ (R11945, EC 7.1.1.2). Catalysed by NADH-quinone oxidoreductase subunit B: G4Z02_09385; NADH-quinone oxidoreductase subunit C: G4Z02_09380; NADH-quinone oxidoreductase subunit D: G4Z02_09375; NADH-quinone oxidoreductase subunit E: G4Z02_03165; NADH-quinone oxidoreductase subunit F: G4Z02_03170, G4Z02_06965; NADH-quinone oxidoreductase subunit G: G4Z02_03175, G4Z02_04355; NADH-quinone oxidoreductase subunit H: G4Z02_09390; NADH-quinone oxidoreductase subunit K: G4Z02_09405.

## Other genes on the map
  G4Z02_00575: cytochrome ubiquinol oxidase subunit I [K00425; EC 7.1.1.7]
  G4Z02_06540: F0F1 ATP synthase subunit alpha [K02111; EC 7.1.2.2, 7.2.2.1]
  atpD (G4Z02_06550): F0F1 ATP synthase subunit beta [K02112; EC 7.1.2.2, 7.2.2.1]
  atpG (G4Z02_06545): ATP synthase F1 subunit gamma [K02115]
  atpC (G4Z02_06555): ATP synthase F1 subunit epsilon [K02114]
  atpE (G4Z02_06525): ATP synthase F0 subunit C [K02110]
  G4Z02_07545: inorganic diphosphatase [K01507; EC 3.6.1.1]
  G4Z02_04025: HAD-IA family hydrolase [K06019; EC 3.6.1.1]
  ppk1 (G4Z02_02145): polyphosphate kinase 1 [K00937; EC 2.7.4.1]
